AGORA2 Lachnospiraceae nov ERR2230056: Pentose and glucuronate interconversions
Organism: Lachnospiraceae nov ERR2230056
8 reactions and 9 genes.
Reactions are grouped by the subsystem they have in other AGORA2 strains.

1. L-arabinose isomerase (ARAI), EC 5.3.1.4
   L-arabinose ⇌ L-Ribulose  (cytoplasm)
   Genes: ERR2230056.contigs.RAST.CDS.3140

2. 2-dehydro-3-deoxygluconokinase (DDGLK), EC 2.7.1.178, 2.7.1.45
   2-Dehydro-3-deoxy-D-gluconate + ATP → 2-Dehydro-3-deoxy-D-gluconate 6-phosphate + ADP + H+  (cytoplasm)
   Genes: ERR2230056.contigs.RAST.CDS.1061 or ERR2230056.contigs.RAST.CDS.1417 or ERR2230056.contigs.RAST.CDS.2187

3. glucuronate isomerase (D-glucuronate) (GUI1), EC 5.3.1.12
   D-glucuronate ⇌ D-Fructuronate  (cytoplasm)
   Genes: ERR2230056.contigs.RAST.CDS.1462 or ERR2230056.contigs.RAST.CDS.1947

4. glucuronate isomerase (D-galacturonate) (GUI2), EC 5.3.1.12
   D-Galacturonate ⇌ D-Tagaturonate  (cytoplasm)
   Genes: ERR2230056.contigs.RAST.CDS.1462 or ERR2230056.contigs.RAST.CDS.1947

5. tagaturonate reductase (TAGURr), EC 1.1.1.58
   D-Altronate + NAD+ ⇌ H+ + NADH + D-Tagaturonate  (cytoplasm)
   Genes: ERR2230056.contigs.RAST.CDS.1459

6. L-ribulose-phosphate 4-epimerase (RBP4E), EC 5.1.3.4
   L-Ribulose 5-phosphate ⇌ D-xylulose 5-phosphate(2-)  (cytoplasm)
   Genes: ERR2230056.contigs.RAST.CDS.3625

7. Rhamnulokinase (RMK2), EC 2.7.1.5
   ATP + L-xylulose ⇌ ADP + H+ + L-Xylulose 1-phosphate  (cytoplasm)
   Genes: ERR2230056.contigs.RAST.CDS.1396

8. UDPglucoseNAD+ oxidoreductase (UDPGDr), EC 1.1.1.22
   H2O + 2 NAD+ + UDPglucose ⇌ 3 H+ + 2 NADH + UDP-D-glucuronate  (cytoplasm)